Lanosterol biosynthesis in Botryobasidium botryosum FD-172 SS1

Class: Terpene metabolism. Proteins placed by automatic annotation (unreviewed entries).

Sub-pathway: lanosterol from farnesyl diphosphate
Step 1 of 3: squalene synthase (EC 2.5.1.21). Genes: BOTBODRAFT_152072 (A0A067NB89)
  2 (2E,6E)-farnesyl diphosphate + NADH + H(+) = squalene + 2 diphosphate + NAD(+) [RHEA:32299]
  2 (2E,6E)-farnesyl diphosphate + NADPH + H(+) = squalene + 2 diphosphate + NADP(+) [RHEA:32295]
Step 2 of 3: squalene monooxygenase (EC 1.14.14.17). Genes: BOTBODRAFT_39657 (A0A067M3F1)
  squalene + reduced [NADPH--hemoprotein reductase] + O2 = (S)-2,3-epoxysqualene + oxidized [NADPH--hemoprotein reductase] + H2O + H(+) [RHEA:25282]
